16bestgem Ectocarpus crouaniorum 2c MALE: L-arginine degradation VI (arginase 2 pathway)
Organism: Ectocarpus crouaniorum
4 reactions and 16 genes.

reaction | equation | compartment | EC | gene rule | PMID
ARGINASE-RXN: L-Arginine amidinohydrolase | H2O + L-arginine <-> urea + L-ornithine | cytosol | - | (E_crouaniorum_2c_M_contig14_2767_1) or (E_crouaniorum_2c_M_contig4_12128_1) or (E_crouaniorum_2c_M_contig13_2322_1) or (E_crouaniorum_2c_M_contig7_16582_1 and E_crouaniorum_2c_M_contig37_11229_1) or (E_crouaniorum_2c_M_contig21_6163_1) or (E_crouaniorum_2c_M_contig28_8287_1) or (E_crouaniorum_2c_M_contig53_14676_1) or (E_crouaniorum_2c_M_contig13_2321_1) | -
ORNITHINE-GLU-AMINOTRANSFERASE-RXN: Ornithine--oxo-glutarate aminotransferase | L-ornithine + 2-oxoglutarate <-> L-glutamate + L-glutamate-5-semialdehyde | cytosol | - | (E_crouaniorum_2c_M_contig9_17655_1) or (E_crouaniorum_2c_M_contig19_4653_1) or (E_crouaniorum_2c_M_contig19_4652_1) | -
SPONTPRO-RXN: L-glutamate 5-semialdehyde dehydratase (spontaneous) | H+ + H2O + (S)-1-pyrroline-5-carboxylate <-> L-glutamate-5-semialdehyde | cytosol | - | - | -
PYRROLINECARBREDUCT-RXN: L-Proline:NAD+ 5-oxidoreductase | (S)-1-pyrroline-5-carboxylate + NAD(P)H + 2 H+ -> L-proline + NAD(P)+ | cytosol | - | (E_crouaniorum_2c_M_contig16_3350_1) or (E_crouaniorum_2c_M_contig4_11809_1) or (E_crouaniorum_2c_M_contig39_11456_1) or (E_crouaniorum_2c_M_contig16_3350_1 and E_crouaniorum_2c_M_contig39_11456_1) or (E_crouaniorum_2c_M_contig4_11811_1) | -

Genes: E_crouaniorum_2c_M_contig14_2767_1, E_crouaniorum_2c_M_contig4_12128_1, E_crouaniorum_2c_M_contig13_2322_1, E_crouaniorum_2c_M_contig7_16582_1, E_crouaniorum_2c_M_contig37_11229_1, E_crouaniorum_2c_M_contig21_6163_1, E_crouaniorum_2c_M_contig28_8287_1, E_crouaniorum_2c_M_contig53_14676_1, E_crouaniorum_2c_M_contig13_2321_1, E_crouaniorum_2c_M_contig9_17655_1, E_crouaniorum_2c_M_contig19_4653_1, E_crouaniorum_2c_M_contig19_4652_1, E_crouaniorum_2c_M_contig16_3350_1, E_crouaniorum_2c_M_contig4_11809_1, E_crouaniorum_2c_M_contig39_11456_1, E_crouaniorum_2c_M_contig4_11811_1